Organism: Huiozyma naganishii CBS 8797. Proteins placed by automatic annotation (unreviewed entries).

Sub-pathway: prephenate from chorismate
Step 1 of 1: chorismate mutase (EC 5.4.99.5). Genes: KNAG0H00740 (KNAG_0H00740, J7S8E8)
  chorismate = prephenate [RHEA:13897]

Pathway: prephenate biosynthesis (metabolic intermediate biosynthesis) in Huiozyma naganishii CBS 8797.
